Transport, Outer Membrane in Moorella mulderi DSM 14980
Subsystem of EMBL GEMs Moorella mulderi DSM 14980, a genome-scale metabolic model of Moorella mulderi DSM 14980. It holds 9 reactions and 1 gene.
The model file names no subsystems; reactions are grouped by the subsystem or pathway that their identifiers have in BiGG, VMH, KEGG or MetaCyc, so a group may be only a fragment of its pathway.

reaction | equation | compartment | EC | gene rule | PMID
Ketogluconate transport via diffusion  extracellular to periplasm | 2-Dehydro-D-gluconate [extracellular space] <-> 2-Dehydro-D-gluconate [periplasm] | several | - | - | -
4-Hydroxybenzoate transport (extracellular) | 4-Hydroxybenzoate [extracellular space] <-> 4-Hydroxybenzoate [periplasm] | several | - | WP_084785502.1 | -
Arsenate transporter (extracellular to periplasm) | Arsenate [extracellular space] <-> Arsenate [periplasm] | several | - | WP_084785502.1 | -
Benzoate transport via diffusion (extracellular to periplasm) | Benzoate [extracellular space] <-> Benzoate [periplasm] | several | - | WP_084785502.1 | -
Fe-enterobactin transport via ton system (extracellular) | Fe-enterobactin [extracellular space] + H+ [periplasm] -> H+ [cytosol] + Fe-enterobactin [periplasm] | several | - | - | -
Guanine transport via diffusion (extracellular to periplasm) | Guanine [extracellular space] <-> Guanine [periplasm] | several | - | WP_084785502.1 | -
4-hydroxyphenylacetate transport via diffusion (extracellular to periplasm) | 4-Hydroxyphenylacetate [extracellular space] <-> 4-Hydroxyphenylacetate [periplasm] | several | - | - | -
Nitrogen exchange, diffusion (extra-organism to periplasm) | Nitrogen [extracellular space] <-> Nitrogen [periplasm] | several | - | WP_084785502.1 | -
Toluene  outer membrane porin transport | Toluene [extracellular space] <-> Toluene [periplasm] | several | - | WP_084785502.1 | -